Phospholipid metabolism in Lacticaseibacillus sharpeae JCM 1186 = DSM 20505

Class: Lipid metabolism. Proteins placed by automatic annotation (unreviewed entries).

Member: acyl phosphate:glycerol-3-phosphate acyltransferase (EC 2.3.1.275). Genes: plsY (FC18_GL000794, A0A0R1ZYI0)
  an acyl phosphate + sn-glycerol 3-phosphate = a 1-acyl-sn-glycero-3-phosphate + phosphate [RHEA:34075]
Member: phosphate acyltransferase (EC 2.3.1.274). Genes: plsX (FC18_GL000019, A0A0R1ZMP6)
  a fatty acyl-[ACP] + phosphate = an acyl phosphate + holo-[ACP] [RHEA:42292]
